NAD(+) biosynthesis in Mycoplasma tullyi

Class: Cofactor biosynthesis. Proteins placed by automatic annotation (unreviewed entries).

Sub-pathway: deamido-NAD(+) from nicotinate D-ribonucleotide
Step 1 of 1: nicotinate-nucleotide adenylyltransferase (EC 2.7.7.18); bis(5'-nucleosyl)-tetraphosphatase (symmetrical) (EC 3.6.1.41). Genes: nadD (H3143_02015, A0A7D7YKC2)
  nicotinate beta-D-ribonucleotide + ATP + H(+) = deamido-NAD(+) + diphosphate [RHEA:22860]
  P(1),P(4)-bis(5'-adenosyl) tetraphosphate + H2O = 2 ADP + 2 H(+) [RHEA:24252]
